Organism: Calothrix PCC 7507, genome GCF_000316575.1 (Cyanobacteriota); 6 of 8 orthologous groups of one pathway present.

- UbiE, Ubiquinone/menaquinone biosynthesis C-methylase UbiE/MenG (COG2226): CAL7507_RS01290 (WP_015126602.1, 251 aa), CAL7507_RS02065 (WP_015126760.1, 322 aa), CAL7507_RS02085 (WP_015126764.1, 206 aa), CAL7507_RS02625 (WP_015126868.1, 271 aa), CAL7507_RS03080 (WP_015126961.1, 260 aa), CAL7507_RS06405 (WP_015127635.1, 304 aa), CAL7507_RS07690 (WP_015127892.1, 246 aa), CAL7507_RS15350 (WP_015129385.1, 217 aa), CAL7507_RS16280 (WP_015129579.1, 277 aa), CAL7507_RS18150 (WP_015129944.1, 306 aa), CAL7507_RS19290 (WP_015130170.1, 256 aa), CAL7507_RS20160 (WP_015130338.1, 330 aa), CAL7507_RS23125 (WP_015130908.1, 230 aa), CAL7507_RS23475 (WP_015130978.1, 258 aa), CAL7507_RS23840 (WP_015131054.1, 238 aa), CAL7507_RS24505 (WP_015131177.1, 860 aa), CAL7507_RS24740 (WP_015131219.1, 207 aa), CAL7507_RS28705 (WP_015132002.1, 259 aa), CAL7507_RS30180 (WP_015130035.1, 252 aa)
- CypX, Cytochrome P450 (COG2124; EC 1.14.14.46): CAL7507_RS00465 (WP_015126434.1, 447 aa), CAL7507_RS07645 (WP_015127883.1, 459 aa), CAL7507_RS16070 (WP_015129534.1, 433 aa), CAL7507_RS16500 (WP_015129620.1, 447 aa), CAL7507_RS18235 (WP_015129959.1, 461 aa), CAL7507_RS23030 (WP_015130890.1, 464 aa)
- BioF, 7-keto-8-aminopelargonate synthetase (COG0156; EC 2.3.1.47): CAL7507_RS23955 (WP_015131073.1, 390 aa)
- BioD, Dethiobiotin synthetase (COG0132; EC 6.3.3.3): CAL7507_RS09355 (WP_015128218.1, 231 aa)
- BioB, Biotin synthase (COG0502; EC 2.8.1.6): CAL7507_RS25180 (WP_015131306.1, 336 aa)
- BirA2, Biotin-protein ligase (COG0340; EC 6.3.4.15): CAL7507_RS07665 (WP_015127887.1, 270 aa)
Not found in this genome: BioW (COG1424), BioA (COG0161)

Pathway or system: Biotin biosynthesis.
